A KEGG organism pathway
Organism: Methanothermococcus okinawensis (Prokaryotes > Archaea > Methanobacteriota > Methanothermococcus)
Genes are placed on KEGG's reference pathway by orthology. The organism may not use every step.

Genes
Metok_0123: nucleic acid binding OB-fold tRNA/helicase-type [K07466]
Metok_0416: DNA polymerase sliding clamp [K04802]
Metok_1276: DNA ligase [K10747; EC 6.5.1.1, 6.5.1.6, 6.5.1.7]

Name of this pathway: Nucleotide excision repair - Methanothermococcus okinawensis
KEGG pathway mok03420
Class: Genetic Information Processing > Replication and repair

Nucleotide excision repair (NER) is a mechanism to recognize and repair bulky DNA damage caused by compounds, environmental carcinogens, and exposure to UV-light. In humans hereditary defects in the NER pathway are linked to at least three diseases: xeroderma pigmentosum (XP), Cockayne syndrome (CS), and trichothiodystrophy (TTD). The repair of damaged DNA involves at least 30 polypeptides within two different sub-pathways of NER known as transcription-coupled repair (TCR-NER) and global genome repair (GGR-NER). TCR refers to the expedited repair of lesions located in the actively transcribed strand of genes by RNA polymerase II (RNAP II). In GGR-NER the first step of damage recognition involves XPC-hHR23B complex together with XPE complex (in prokaryotes, uvrAB complex). The following steps of GGR-NER and TCR-NER are similar.
